Organism: Allostigmatella erecta. Proteins placed by automatic annotation (unreviewed entries).

Sub-pathway: UDP-N-acetyl-alpha-D-glucosamine from N-acetyl-alpha-D-glucosamine 1-phosphate
Step 1 of 1: UDP-N-acetylglucosamine diphosphorylase (EC 2.7.7.23); glucosamine-1-phosphate N-acetyltransferase (EC 2.3.1.157). Genes: glmU (SAMN05443639_108125, A0A1I0JU42)
  N-acetyl-alpha-D-glucosamine 1-phosphate + UTP + H(+) = UDP-N-acetyl-alpha-D-glucosamine + diphosphate [RHEA:13509]
  alpha-D-glucosamine 1-phosphate + acetyl-CoA = N-acetyl-alpha-D-glucosamine 1-phosphate + CoA + H(+) [RHEA:13725]

Pathway: UDP-N-acetyl-alpha-D-glucosamine biosynthesis (nucleotide-sugar biosynthesis) in Allostigmatella erecta.
